Glycerophospholipid metabolism in Ditibartonella apihabitans

Class: Membrane lipid metabolism. Proteins placed by automatic annotation (unreviewed entries).

Member: glycerol-3-phosphate dehydrogenase [NAD(P)(+)] (EC 1.1.1.94); glycerol-3-phosphate dehydrogenase (NAD(+)) (EC 1.1.1.8). Genes: gpsA (BBC0178_022390, A0A1U9MEE6)
  sn-glycerol 3-phosphate + NAD(+) = dihydroxyacetone phosphate + NADH + H(+) [RHEA:11092]
  sn-glycerol 3-phosphate + NADP(+) = dihydroxyacetone phosphate + NADPH + H(+) [RHEA:11096]
